Regulon: F775_29010 targets
Species: Aegilops tauschii
Database: PlantRegMap
Method: promoter scan with the factor's binding motif, no further support

Genes with the motif in their promoter (288):
F775_18585, F775_27976, F775_12110, F775_10493, F775_21404, F775_24693, EPlATAG00000000810, F775_32578, F775_28468, F775_07602, F775_12875, F775_16583, F775_29853, F775_23943, F775_26646, F775_25084, F775_09349, F775_10690, F775_03231, F775_42364, F775_27917, F775_21893, F775_14029, F775_21765, F775_05639,
EPlATAG00000000614, F775_10110, F775_23588, F775_19548, F775_16892, F775_01171, F775_11816, F775_22450, F775_18607, F775_26046, F775_26811, F775_30029, F775_32858, F775_00436, F775_00805, F775_27745, F775_02774, F775_06129, F775_05428, EPlATAG00000001142, F775_01008, F775_43419, F775_10044, F775_07269, F775_00815,
F775_25660, F775_43529, F775_06882, F775_05466, F775_27527, F775_29027, F775_24584, F775_10182, F775_11417, F775_16467, F775_19035, F775_22155, F775_20686, F775_15315, F775_11884, F775_00239, F775_21668, F775_31302, F775_33232, F775_15521, F775_03498, F775_25641, F775_11416, F775_15086, EPlATAG00000003050,
F775_18549, F775_23914, EPlATAG00000001780, F775_01276, F775_14005, F775_26291, F775_17259, EPlATAG00000002173, F775_21602, F775_21000, F775_13721, F775_06723, F775_07792, F775_52356, F775_03480, F775_29352, F775_28237, F775_33086, F775_21375, F775_10762, F775_22080, F775_10079, F775_17686, F775_25458, F775_26965,
F775_15330, F775_05108, F775_43770, F775_29940, F775_07489, F775_33058, F775_43977, F775_32019, F775_21329, F775_02327, EPlATAG00000002603, F775_00825, F775_18228, F775_18205, F775_18587, F775_15938, F775_10296, F775_32941, F775_13908, F775_17925, F775_30460, F775_29590, F775_18874, F775_14278, F775_04617,
F775_32015, F775_02780, F775_31256, F775_26376, F775_28133, F775_33213, F775_27702, F775_19556, F775_29239, F775_15810, F775_21682, F775_26670, F775_14504, F775_05450, F775_20961, F775_15577, F775_11366, F775_10285, F775_01888, F775_18674, F775_08416, F775_29519, EPlATAG00000000417, F775_00273, F775_04780,
F775_01478, F775_42253, F775_43511, F775_19544, F775_52227, F775_05178, F775_18071, F775_22793, F775_01820, F775_23489, F775_18586, F775_23453, EPlATAG00000000213, F775_05325, F775_05411, F775_01074, F775_25417, F775_33079, F775_16389, F775_10001, EPlATAG00000002399, F775_14623, F775_04242, F775_27985, F775_24212,
F775_11472, F775_22211, EPlATAG00000001575, F775_02402, F775_11549, F775_10945, F775_13413, F775_32062, F775_26210, F775_42810, F775_23559, F775_43774, F775_00813, F775_30974, F775_29046, EPlATAG00000001244, F775_27240, F775_25935, F775_01840, F775_15515, F775_08775, F775_10733, F775_12208, F775_43861, F775_17568,
F775_25705, F775_13350, F775_27641, F775_01362, F775_19463, F775_06102, F775_29392, F775_02748, EPlATAG00000000602, F775_12317, F775_09244, F775_01975, F775_10829, F775_23306, F775_31787, F775_04234, F775_03547, F775_10769, F775_13494, F775_13642, F775_11328, F775_07814, F775_08542, EPlATAG00000001783, F775_43046,
F775_06830, F775_25581, EPlATAG00000000928, F775_14467, F775_11108, F775_12339, F775_23808, F775_27297, F775_18056, F775_12848, F775_31900, F775_25864, F775_11948, F775_14062, F775_16530, F775_42563, F775_32589, F775_18656, F775_04858, F775_43168, F775_17981, F775_25519, F775_07541, F775_05164, F775_15017,
F775_03613, F775_27488, F775_28672, F775_03232, EPlATAG00000001026, F775_28528, F775_00826, F775_20939, F775_08700, F775_14112, F775_33166, F775_25879, F775_08192, F775_28091, EPlATAG00000000659, EPlATAG00000001546, F775_17078, F775_20281, F775_20827, F775_23698, F775_20641, F775_08943, F775_02193, F775_02388, F775_42729,
F775_01282, F775_04384, F775_31855, F775_20225, F775_07611, F775_14477, EPlATAG00000001666, F775_24867, F775_22364, F775_00713, F775_14464, F775_06190, F775_32097
